1,4-dihydroxy-2-naphthoate biosynthesis in Streptomyces chartreusis

Class: Quinol/quinone metabolism. Proteins placed by automatic annotation (unreviewed entries).

Other members. Genes: menC (HUT05_29960, A0A7H8TDV7)
